MapMan bin: Enzyme classification > EC_2 transferases > EC_2.2 transferase transferring aldehyde or ketonic group
Species: Miscanthus sinensis
Database: MapMan bin assignment (PLAZA 5.0)
Identifier: 50.2.2
Parent bin: Enzyme classification > EC_2 transferases

Genes assigned to this bin (3):
- Misin07G170000
- Misin13G025800
- Misin13G025900
